wax esters biosynthesis II in Roseitalea porphyridii
Subsystem of Roseitalea-porphyridii (paromita98/RECONSTRUCTION-OF-GENOME-SCALE-METABOLIC-MODEL), a genome-scale metabolic model of Roseitalea porphyridii. It holds 33 reactions.

- ATP + CoA + Butyrate => PPi + H+ + AMP + Butyryl-CoA in the cytosol. Butanoate:CoA ligase (AMP-forming) (EC 6.2.1.3), no gene assigned.
- ATP + CoA + Palmitate => PPi + H+ + AMP + Palmitoyl-CoA in the cytosol. Palmitate:CoA ligase (AMP-forming) (EC 6.2.1.3), no gene assigned.
- ATP + CoA + fa1 => PPi + AMP + fa1coa in the cytosol. FACOAL140(ISO) (EC 6.2.1.3), no gene assigned.
- ATP + CoA + fa4 => PPi + AMP + fa4coa in the cytosol. FACOAL150(anteiso) (EC 6.2.1.3), no gene assigned.
- ATP + CoA + fa3 => PPi + AMP + fa3coa in the cytosol. FACOAL150(ISO) (EC 6.2.1.3), no gene assigned.
- ATP + CoA + fa6 => PPi + AMP + fa6coa in the cytosol. FACOAL160(ISO) (EC 6.2.1.3), no gene assigned.
- ATP + CoA + fa12 => PPi + AMP + fa12coa in the cytosol. FACOAL170(anteiso) (EC 6.2.1.3), no gene assigned.
- ATP + CoA + fa11 => PPi + AMP + fa11coa in the cytosol. FACOAL170(ISO) (EC 6.2.1.3), no gene assigned.
- ATP + CoA + Myristic acid => PPi + H+ + AMP + Myristoyl-CoA in the cytosol. acyl-coenzyme A ligase (EC 6.2.1.3), no gene assigned.
- ATP [cytosol] + CoA [cytosol] + H+ [extracellular space] + Decanoate [extracellular space] => PPi [cytosol] + 2 H+ [cytosol] + AMP [cytosol] + Decanoyl-CoA [cytosol]. fatty-acid-CoA ligase (decanoate transport via vectoral Co-A coupling) (EC 6.2.1.3), no gene assigned.
- ATP [cytosol] + CoA [cytosol] + H+ [extracellular space] + ddca [extracellular space] => PPi [cytosol] + 2 H+ [cytosol] + AMP [cytosol] + Lauroyl-CoA [cytosol]. fatty-acid-CoA ligase (dodecanoate transport via vectoral Co-A coupling) (EC 6.2.1.3), no gene assigned.
- ATP [cytosol] + CoA [cytosol] + H+ [extracellular space] + Myristic acid [extracellular space] => PPi [cytosol] + 2 H+ [cytosol] + AMP [cytosol] + Myristoyl-CoA [cytosol]. fatty-acid-CoA ligase (tetradecanoate transport via vectoral Co-A coupling) (EC 6.2.1.3), no gene assigned.
- ATP [cytosol] + CoA [cytosol] + H+ [extracellular space] + tetradecenoate [extracellular space] => PPi [cytosol] + H+ [cytosol] + AMP [cytosol] + Tetradecenoyl-CoA [cytosol]. fatty-acid-CoA ligase (tetradecenoate transport via vectoral Co-A coupling) (EC 6.2.1.3), no gene assigned.
- ATP [cytosol] + CoA [cytosol] + H+ [extracellular space] + Palmitate [extracellular space] => PPi [cytosol] + 2 H+ [cytosol] + AMP [cytosol] + Palmitoyl-CoA [cytosol]. fatty-acid-CoA ligase (hexadecanoate transport via vectoral Co-A coupling) (EC 6.2.1.3), no gene assigned.
- ATP [cytosol] + CoA [cytosol] + H+ [extracellular space] + hexadecenoate [extracellular space] => PPi [cytosol] + H+ [cytosol] + AMP [cytosol] + Hexadecenoyl-CoA [cytosol]. fatty-acid-CoA ligase (hexadecenoate transport via vectoral Co-A coupling) (EC 6.2.1.3), no gene assigned.
- ATP [cytosol] + CoA [cytosol] + H+ [extracellular space] + ocdca [extracellular space] => PPi [cytosol] + 2 H+ [cytosol] + AMP [cytosol] + strcoa [cytosol]. fatty-acid-CoA ligase (octadecanoate transport via vectoral Co-A coupling) (EC 6.2.1.3), no gene assigned.
- ATP [cytosol] + CoA [cytosol] + H+ [extracellular space] + octadecenoate [extracellular space] => PPi [cytosol] + H+ [cytosol] + AMP [cytosol] + Octadecenoyl-CoA [cytosol]. fatty-acid-CoA ligase (octadecenoate transport via vectoral Co-A coupling) (EC 6.2.1.3), no gene assigned.
- ATP [cytosol] + CoA [cytosol] + H+ [extracellular space] + Hexanoate [extracellular space] => PPi [cytosol] + 2 H+ [cytosol] + AMP [cytosol] + Hexanoyl-CoA [cytosol]. fatty-acid-CoA ligase (hexanoate transport via vectoral Co-A coupling) (EC 6.2.1.3), no gene assigned.
- ATP [cytosol] + CoA [cytosol] + H+ [extracellular space] + octanoate [extracellular space] => PPi [cytosol] + 2 H+ [cytosol] + AMP [cytosol] + Octanoyl-CoA [cytosol]. fatty-acid-CoA ligase (octanoate transport via vectoral Co-A coupling) (EC 6.2.1.3), no gene assigned.
- ATP + CoA + octanoate => PPi + H+ + AMP + Octanoyl-CoA in the cytosol. octanoyl-CoA ligase (EC 6.2.1.3), no gene assigned.
- ATP + CoA + octadecynoate => PPi + AMP + Octadecynoyl-CoA in the cytosol. fatty-acid--CoA ligase (octadecynoate) (EC 6.2.1.3), no gene assigned.
- ATP + CoA + ocdca => PPi + H+ + AMP + strcoa in the cytosol. acyl-coenzyme A ligase (EC 6.2.1.3), no gene assigned.
- ATP + CoA + ddca => PPi + H+ + AMP + Lauroyl-CoA in the cytosol. acyl-coenzyme A ligase (EC 6.2.1.3), no gene assigned.
- ATP + CoA + Decanoate => PPi + H+ + AMP + Decanoyl-CoA in the cytosol. fatty-acid--CoA ligase (decanoate), peroxisomal (EC 6.2.1.3), no gene assigned.
- ATP + CoA + Fatty acid (Iso-C16:1) <=> PPi + H+ + AMP + Iso-C16:1 CoA in the cytosol. fatty-acid--CoA ligase (Iso-C16:1) (EC 6.2.1.3), no gene assigned.
- ATP + CoA + Fatty acid (Anteiso-C17:1) <=> PPi + H+ + AMP + Anteiso-C17:1 CoA in the cytosol. fatty-acid--CoA ligase (anteiso-C17:1) (EC 6.2.1.3), no gene assigned.
- ATP + CoA + Fatty acid (Iso-C17:1) <=> PPi + H+ + AMP + Iso-C17:1 CoA in the cytosol. fatty-acid--CoA ligase (Iso-C17:1) (EC 6.2.1.3), no gene assigned.
- ATP + CoA + fa1 => PPi + AMP + Iso-C14:0 CoA in the cytosol. fatty-acid--CoA ligase (Iso-C14:0) (EC 6.2.1.3), no gene assigned.
- ATP + CoA + fa4 => PPi + AMP + Anteiso-C15:0 CoA in the cytosol. fatty-acid--CoA ligase (anteiso-C15:0) (EC 6.2.1.3), no gene assigned.
- ATP + CoA + fa3 => PPi + AMP + Iso-C15:0 CoA in the cytosol. fatty-acid--CoA ligase (Iso-C15:0) (EC 6.2.1.3), no gene assigned.
- ATP + CoA + fa6 => PPi + AMP + Iso-C16:0 CoA in the cytosol. fatty-acid--CoA ligase (Iso-C16:0) (EC 6.2.1.3), no gene assigned.
- ATP + CoA + fa11 => PPi + AMP + Iso-C17:0 CoA in the cytosol. fatty-acid--CoA ligase (Iso-C17:0) (EC 6.2.1.3), no gene assigned.
- ATP + CoA + Oleate => PPi + H+ + AMP + cis-octadec-9-enoyl-coa in the cytosol. acyl coa transferase (c18:1(c9)) (EC 6.2.1.3), no gene assigned.